Organism: Gopherus agassizii. Proteins placed by automatic annotation (unreviewed entries).

Sub-pathway: FMN from riboflavin (ATP route)
Step 1 of 1: riboflavin kinase (EC 2.7.1.26). Genes: ENSGAGG00000009413.1 (A0A452HBT5)
  riboflavin + ATP = FMN + ADP + H(+) [RHEA:14357]

Pathway: FMN biosynthesis (cofactor biosynthesis) in Gopherus agassizii.
